One subsystem of Roseitalea-porphyridii (paromita98/RECONSTRUCTION-OF-GENOME-SCALE-METABOLIC-MODEL), a genome-scale metabolic model of Roseitalea porphyridii: 4 reactions and 3 genes.

1. ATP:L-aspartate 4-phosphotransferase, EC 2.7.2.4
   ATP + L-Aspartate ⇌ ADP + 4-Phospho-L-aspartate  (cytosol)
   Genes: NZ_CP036532_1_3218676_3219923

2. L-Aspartate-4-semialdehyde:NADP+ oxidoreductase (phosphorylating), EC 1.2.1.11
   Phosphate + NADP + L-Aspartate4-semialdehyde ⇌ H+ + NADPH + 4-Phospho-L-aspartate  (cytosol)
   Genes: NZ_CP036532_1_144510_145508

3. L-Homoserine:NAD+ oxidoreductase, EC 1.1.1.3
   H+ + NADH + L-Aspartate4-semialdehyde → NAD + L-Homoserine  (cytosol)
   Genes: NZ_CP036532_1_2001835_2000618

4. L-Homoserine:NADP+ oxidoreductase, EC 1.1.1.3
   H+ + NADPH + L-Aspartate4-semialdehyde → NADP + L-Homoserine  (cytosol)
   Genes: NZ_CP036532_1_2001835_2000618

Subsystem: L-homoserine biosynthesis